One subsystem of Dekkera_bruxellensis (Yeast-Species-GEMs, originalModels), a genome-scale metabolic model of Brettanomyces bruxellensis: 14 reactions and 11 genes.

1. alcohol dehydrogenase (glycerol, NADP), EC 1.1.1.-, 1.1.1.21
   D-glyceraldehyde + H+ + NADPH -> glycerol + NADP(+)  (cytoplasm)
   Genes: YPR1 [YDR368W] or GRE3 [A0A3F2XX01_DEKBR]

2. aldehyde dehydrogenase (2-methylbutanol, NADP), EC 1.1.1.-, 1.1.1.2
   2-methylbutanal + H+ + NADPH -> 2-methylbutanol + NADP(+)  (cytoplasm)
   Genes: ADH7 [A0A3F2Y2F0_DEKBR] or YPR1 [YDR368W] or ADH6 [YMR318C]

3. aldehyde dehydrogenase (2-phenylethanol, NADP), EC 1.1.1.2
   H+ + NADPH + phenylacetaldehyde -> 2-phenylethanol + NADP(+)  (cytoplasm)
   Genes: ADH7 [A0A3F2Y2F0_DEKBR] or ADH6 [YMR318C]

4. aldehyde dehydrogenase (isoamyl alcohol, NADP), EC 1.1.1.2
   3-methylbutanal + H+ + NADPH -> isoamylol + NADP(+)  (cytoplasm)
   Genes: ADH7 [A0A3F2Y2F0_DEKBR] or ADH6 [YMR318C]

5. aldehyde dehydrogenase (isobutyl alcohol, NADP), EC 1.1.1.2
   H+ + isobutyraldehyde + NADPH -> isobutanol + NADP(+)  (cytoplasm)
   Genes: ADH7 [A0A3F2Y2F0_DEKBR] or ADH6 [YMR318C]

6. arabinose reductase, EC 1.1.1.-, 1.1.1.21
   H+ + L-arabinose + NADPH -> L-arabinitol + NADP(+)  (cytoplasm)
   Genes: GRE3 [A0A3F2XX01_DEKBR]

7. D-sorbitol dehydrogenase (D-fructose producing), EC 1.1.1.14
   D-glucitol + NAD -> D-fructose + H+ + NADH  (cytoplasm)
   Genes: SOR2 [YDL246C] or SOR1 [A0A3F2Y0I6_DEKBR]

8. L-lactaldehyde:NADP+ 1-oxidoreductase, EC 1.1.1.-, 1.1.1.21, 1.1.1.265, 1.1.1.283
   H+ + methylglyoxal + NADPH -> (S)-lactaldehyde + NADP(+)  (cytoplasm)
   Genes: GRE3 [A0A3F2XX01_DEKBR] or GRE2 [YOL151W]

9. L-sorbitol dehydrogenase (L-sorbose-producing), EC 1.1.1.14
   L-glucitol + NAD -> H+ + L-sorbose + NADH  (cytoplasm)
   Genes: SOR1 [A0A3F2Y0I6_DEKBR]

10. ribulose 5-phosphate 3-epimerase, EC 5.1.3.1
   D-ribulose 5-phosphate <-> D-xylulose 5-phosphate  (cytoplasm)
   Genes: RPE1 [A0A3F2XYT3_DEKBR]

11. UTP-glucose-1-phosphate uridylyltransferase, EC 2.7.7.9
   D-glucose 1-phosphate + H+ + UTP <-> diphosphate + UDP-D-glucose  (cytoplasm)
   Genes: UGP1 [A0A3F2Y293_DEKBR]

12. xylose reductase, EC 1.1.1.-, 1.1.1.21
   D-xylose + H+ + NADPH -> NADP(+) + xylitol  (cytoplasm)
   Genes: GRE3 [A0A3F2XX01_DEKBR]

13. xylitol dehydrogenase (D-xyulose-forming), EC 1.1.1.9
   NAD + xylitol -> D-xylulose + H+ + NADH  (cytoplasm)
   Genes: XYL2 [YLR070C]

14. xylulokinase, EC 2.7.1.17
   ATP + D-xylulose -> ADP + D-xylulose 5-phosphate + H+  (cytoplasm)
   Genes: XKS1 [A0A3F2XY25_DEKBR]

Genes: YPR1, GRE3, ADH7, ADH6, SOR2, SOR1, GRE2, RPE1, UGP1, XYL2, XKS1

Subsystem: Pentose and glucuronate interconversions